Organism: Solanum tuberosum
Source: MapMan bin assignment (Mercator4 v7, UniTato)

Alpha-keto dehydrogenase complex (9):
Soltu.DM.12G001860, Soltu.DM.12G008490, Soltu.DM.05G023290, Soltu.DM.06G016260, Soltu.DM.04G025250, Soltu.DM.01G021550, Soltu.DM.01G015240, Soltu.DM.06G016270, Soltu.DM.05G027200

1 (7):
Soltu.DM.12G006350, Soltu.DM.04G031950, Soltu.DM.04G031960, Soltu.DM.07G010840, Soltu.DM.02G027250, Soltu.DM.03G005260, Soltu.DM.12G006340

3 (2):
Soltu.DM.11G022560, Soltu.DM.06G028880

4 (4):
Soltu.DM.01G033000, Soltu.DM.01G029360, Soltu.DM.01G029330, Soltu.DM.01G029430

Leucine (5):
Soltu.DM.01G047450, Soltu.DM.09G020140, Soltu.DM.11G019140, Soltu.DM.01G023900, Soltu.DM.08G024090

6 (2):
Soltu.DM.01G045400, Soltu.DM.02G002900

7 (1):
Soltu.DM.02G002900

Acyl-CoA dehydrogenase oxidation (3):
Soltu.DM.09G026480, Soltu.DM.12G016060, Soltu.DM.12G021950

MapMan bin: Amino acid metabolism > amino acid degradation > branched-chain amino acids
Identifier: 4.6.7
Parent bin: Amino acid metabolism > amino acid degradation
Child terms with annotated genes: Amino acid metabolism > amino acid degradation > branched-chain amino acids > branched-chain alpha-keto acid dehydrogenase complex (9); 4 > 6 > 7 > 1 (7); 4 > 6 > 7 > 3 (2); 4 > 6 > 7 > 4 (4); Amino acid metabolism > amino acid degradation > branched-chain amino acids > leucine degradation (5); 4 > 6 > 7 > 6 (2); 4 > 6 > 7 > 7 (1); Amino acid metabolism > amino acid degradation > branched-chain amino acids > acyl-CoA dehydrogenase oxidation (3)
